# ErbB signaling pathway - Cervus canadensis (wapiti)
KEGG pathway ccad04012
Organism: Cervus canadensis (wapiti) (Eukaryotes > Animals > Mammals > Artiodactyla)
Projected from a reference pathway through KEGG orthologs, so not all of it need apply to this organism.
Class: Environmental Information Processing > Signal transduction

The ErbB family of receptor tyrosine kinases (RTKs) couples binding of extracellular growth factor ligands to intracellular signaling pathways regulating diverse biologic responses, including proliferation, differentiation, cell motility, and survival. Ligand binding to the four closely related members of this RTK family -epidermal growth factor receptor (EGFR, also known as ErbB-1 or HER1), ErbB-2 (HER2), ErbB-3 (HER3), and ErbB-4 (HER4)-induces the formation of receptor homo- and heterodimers and the activation of the intrinsic kinase domain, resulting in phosphorylation on specific tyrosine residues (pY) within the cytoplasmic tail. Signaling effectors containing binding pockets for pY-containing peptides are recruited to activated receptors and induce the various signaling pathways. The Shc- and/or Grb2-activated mitogen-activated protein kinase (MAPK) pathway is a common target downstream of all ErbB receptors. Similarly, the phosphatidylinositol-3-kinase (PI-3K) pathway is directly or indirectly activated by most ErbBs. Several cytoplasmic docking proteins appear to be recruited by specific ErbB receptors and less exploited by others. These include the adaptors Crk, Nck, the phospholipase C gamma (PLCgamma), the intracellular tyrosine kinase Src, or the Cbl E3 ubiquitin protein ligase.

## Interactions and regulation (reference wiring, genes placed by orthology)
* Key: -> activation, -| inhibition, => induced expression, =| repressed expression, --- binding, -+- dissociation, ..> indirect effect, -/- lost interaction, ... state change.
* EGF -> EGFR
* EGFR -> PLCG1/PLCG2; 122441616 [STAT5A]/122441627 [STAT5B]; CRK/CRKL; SHC1/SHC3/SHC4 (phosphorylation)
* EGFR -> SRC; GRB2
* PLCG1/PLCG2 is linked to CAMK2B group (CAMK2B, CAMK2A, CAMK2D, CAMK2G) via D-myo-Inositol 1,4,5-trisphosphate
* PLCG1/PLCG2 is linked to PRKCA/PRKCB/PRKCG via Diacylglycerol
* SRC -> PTK2 (phosphorylation)
* CRK/CRKL -> ABL1/ABL2
* SHC1/SHC3/SHC4 -> GRB2
* GRB2 -> SOS1/SOS2
* SOS1/SOS2 -> HRAS group (HRAS, KRAS, NRAS, 122446047 [KRAS])
* HRAS group -> BRAF/RAF1/ARAF
* BRAF/RAF1/ARAF -> MAP2K1 group (MAP2K1, 122440231 [MAP2K2], 122440910 [MAP2K2], 122446062 [MAP2K2]) (phosphorylation)
* MAP2K1 group -> MAPK3/MAPK1/122447261 [ERK] (phosphorylation)
* MAPK3/MAPK1/122447261 [ERK] -> MYC; ELK1 (phosphorylation)
* GRB2 -> GAB1
* GAB1 -> PIK3CD group (PIK3CD, PIK3CA, PIK3R2, PIK3R1, PIK3R3, 122445271 [PIK3CA_B_D])
* PIK3CD group is linked to AKT2/AKT3/AKT1 via Phosphatidylinositol-3,4,5-trisphosphate
* AKT2/AKT3/AKT1 -> MTOR (phosphorylation)
* AKT2/AKT3/AKT1 -| BAD; GSK3B; CDKN1B; CDKN1A (phosphorylation)
* MTOR -> RPS6KB2/RPS6KB1 (phosphorylation)
* MTOR -| EIF4EBP1 (phosphorylation)
* EGFR -> PLCG1/PLCG2; CBL/CBLB; 122441616 [STAT5A]/122441627 [STAT5B]; CRK/CRKL (phosphorylation)
* EGFR -> SRC; GRB2
* EGFR ..> NCK1/NCK2
* NCK1/NCK2 -> PAK1 group (PAK1, PAK2, PAK3, PAK4, PAK5, PAK6)
* PAK1 group ..> MAP2K4/MAP2K7/122428005 [MAP2K4]
* MAP2K4/MAP2K7/122428005 [MAP2K4] -> MAPK9/MAPK10/MAPK8 (phosphorylation)
* MAPK9/MAPK10/MAPK8 -> JUN; ELK1 (phosphorylation)
* TGFA -> EGFR
* AREG -> EGFR
* BTC -> EGFR; ERBB4
* ERBB4 -> SHC1/SHC3/SHC4 (phosphorylation)
* ERBB4 -> GRB2; PIK3CD group
* ERBB4 -> 122441616 [STAT5A]/122441627 [STAT5B] (phosphorylation)
* HBEGF -> EGFR; ERBB4
* EREG -> EGFR; ERBB4
* NRG1 -> ERBB3; ERBB4
* ERBB3 -> PIK3CD group
* NRG2 -> ERBB3; ERBB4
* ERBB3 -> SHC1/SHC3/SHC4 (phosphorylation)
* ERBB3 -> GRB2
* NRG3 -> ERBB4
* NRG4 -> ERBB4
* ERBB4 -> SHC1/SHC3/SHC4 (phosphorylation)
* ERBB4 -> GRB2; PIK3CD group

## Genes
* EGF (122422171): LOW QUALITY PROTEIN: pro-epidermal growth factor [K04357]
* TGFA (122441530): protransforming growth factor alpha isoform X1 [K08774]
* AREG (122428214): amphiregulin [K09782]
* EGFR (122424243): epidermal growth factor receptor [K04361; EC 2.7.10.1]
* PLCG1 (122448704): 1-phosphatidylinositol 4,5-bisphosphate phosphodiesterase gamma-1 [K01116; EC 3.1.4.11]
* PLCG2 (122420118): 1-phosphatidylinositol 4,5-bisphosphate phosphodiesterase gamma-2 isoform X1 [K05859; EC 3.1.4.11]
* CAMK2B (122438529): calcium/calmodulin-dependent protein kinase type II subunit beta isoform X1 [K04515; EC 2.7.11.17]
* CAMK2A (122439705): calcium/calmodulin-dependent protein kinase type II subunit alpha isoform X1 [K04515; EC 2.7.11.17]
* CAMK2D (122422042): calcium/calmodulin-dependent protein kinase type II subunit delta isoform X1 [K04515; EC 2.7.11.17]
* CAMK2G (122446388): calcium/calmodulin-dependent protein kinase type II subunit gamma isoform X1 [K04515; EC 2.7.11.17]
* PRKCA (122424748): protein kinase C alpha type isoform X1 [K02677; EC 2.7.11.13]
* PRKCB (122433081): protein kinase C beta type isoform X1 [K19662; EC 2.7.11.13]
* PRKCG (122420171): protein kinase C gamma type [K19663; EC 2.7.11.13]
* CBL (122450328): E3 ubiquitin-protein ligase CBL isoform X1 [K04707; EC 2.3.2.27]
* CBLB (122428853): E3 ubiquitin-protein ligase CBL-B isoform X1 [K22517; EC 2.3.2.27]
* 122441616: signal transducer and activator of transcription 5A [K11223]
* 122441627: signal transducer and activator of transcription 5B isoform X1 [K11224]
* SRC (122448145): proto-oncogene tyrosine-protein kinase Src [K05704; EC 2.7.10.2]
* PTK2 (122451056): focal adhesion kinase 1 isoform X1 [K05725; EC 2.7.10.2]
* CRK (122447839): adapter molecule crk isoform X1 [K04438]
* CRKL (122455174): crk-like protein [K04438]
* ABL1 (122442277): tyrosine-protein kinase ABL1 isoform X1 [K06619; EC 2.7.10.2]
* ABL2 (122451809): tyrosine-protein kinase ABL2 isoform X1 [K08887; EC 2.7.10.2]
* NCK1 (122445291): cytoplasmic protein NCK1 isoform X1 [K07365]
* NCK2 (122441792): cytoplasmic protein NCK2 [K19862]
* PAK1 (122430687): serine/threonine-protein kinase PAK 1 isoform X1 [K04409; EC 2.7.11.1]
* PAK2 (122444682): serine/threonine-protein kinase PAK 2 [K04410; EC 2.7.11.1]
* PAK3 (122434452): serine/threonine-protein kinase PAK 3 isoform X1 [K05733; EC 2.7.11.1]
* PAK4 (122420521): serine/threonine-protein kinase PAK 4 isoform X1 [K05734; EC 2.7.11.1]
* PAK5 (122448747): serine/threonine-protein kinase PAK 5 isoform X1 [K05736; EC 2.7.11.1]
* PAK6 (122443381): serine/threonine-protein kinase PAK 6 [K05735; EC 2.7.11.1]
* MAP2K4 (122445001): dual specificity mitogen-activated protein kinase kinase 4 isoform X1 [K04430; EC 2.7.12.2]
* 122428005: dual specificity mitogen-activated protein kinase kinase 4-like [K04430; EC 2.7.12.2]
* MAP2K7 (122440347): dual specificity mitogen-activated protein kinase kinase 7 isoform X1 [K04431; EC 2.7.12.2]
* MAPK9 (122440572): mitogen-activated protein kinase 9 isoform X1 [K04440; EC 2.7.11.24]
* MAPK10 (122428339): mitogen-activated protein kinase 10 isoform X1 [K04440; EC 2.7.11.24]
* MAPK8 (122446321): mitogen-activated protein kinase 8 isoform X1 [K04440; EC 2.7.11.24]
* JUN (122436906): transcription factor AP-1 [K04448]
* ELK1 (122434868): ETS domain-containing protein Elk-1 [K04375]
* BTC (122428331): probetacellulin isoform X1 [K09783]
* HBEGF (122439834): proheparin-binding EGF-like growth factor [K08523]
* EREG (122428017): proepiregulin [K09784]
* ERBB3 (122427060): receptor tyrosine-protein kinase ErbB-3 [K05084; EC 2.7.10.1]
* NRG1 (122432432): pro-neuregulin-1, membrane-bound isoform isoform X1 [K05455]
* NRG2 (122439835): pro-neuregulin-2, membrane-bound isoform isoform X1 [K05456]
* ERBB4 (122426466): receptor tyrosine-protein kinase ErbB-4 isoform X1 [K05085; EC 2.7.10.1]
* SHC1 (122432839): SHC-transforming protein 1 isoform X1 [K06279]
* SHC3 (122431762): SHC-transforming protein 3 isoform X1 [K17448]
* SHC4 (122443633): SHC-transforming protein 4 [K17449]
* GRB2 (122436698): growth factor receptor-bound protein 2 [K04364]
* SOS1 (122441591): son of sevenless homolog 1 isoform X1 [K03099]
* SOS2 (122443464): son of sevenless homolog 2 isoform X1 [K03099]
* HRAS (122430591): GTPase HRas isoform X1 [K02833]
* KRAS (122423876): GTPase KRas isoform X1 [K07827]
* 122446047: GTPase KRas [K07827]
* NRAS (122435924): GTPase NRas [K07828]
* ARAF (122434589): serine/threonine-protein kinase A-Raf isoform X1 [K08845; EC 2.7.11.1]
* BRAF (122438725): serine/threonine-protein kinase B-raf isoform X1 [K04365; EC 2.7.11.1]
* RAF1 (122425059): RAF proto-oncogene serine/threonine-protein kinase isoform X1 [K04366; EC 2.7.11.1]
* MAP2K1 (122443062): dual specificity mitogen-activated protein kinase kinase 1 isoform X1 [K04368; EC 2.7.12.2]
* 122440231: dual specificity mitogen-activated protein kinase kinase 2-like [K04369; EC 2.7.12.2]
* 122440910: dual specificity mitogen-activated protein kinase kinase 2-like [K04369; EC 2.7.12.2]
* 122446062: LOW QUALITY PROTEIN: dual specificity mitogen-activated protein kinase kinase 2-like [K04369; EC 2.7.12.2]
* 122447261: mitogen-activated protein kinase 1-like [K04371; EC 2.7.11.24]
* MAPK3 (122433033): mitogen-activated protein kinase 3 [K04371; EC 2.7.11.24]
* MAPK1 (122455309): mitogen-activated protein kinase 1 [K04371; EC 2.7.11.24]
* MYC (122451212): myc proto-oncogene protein [K04377]
* GAB1 (122452084): GRB2-associated-binding protein 1 isoform X1 [K09593]
* NRG3 (122446443): pro-neuregulin-3, membrane-bound isoform isoform X1 [K05457]
* NRG4 (122455121): pro-neuregulin-4, membrane-bound isoform [K05458]
* PIK3CD (122451688): phosphatidylinositol 4,5-bisphosphate 3-kinase catalytic subunit delta isoform isoform X1 [K00922; EC 2.7.1.153]
* 122445271: phosphatidylinositol 4 [K00922; EC 2.7.1.153]
* PIK3CA (122444906): phosphatidylinositol 4,5-bisphosphate 3-kinase catalytic subunit alpha isoform [K00922; EC 2.7.1.153]
* PIK3R2 (122440740): LOW QUALITY PROTEIN: phosphatidylinositol 3-kinase regulatory subunit beta [K02649]
* PIK3R1 (122454626): phosphatidylinositol 3-kinase regulatory subunit alpha isoform X1 [K02649]
* PIK3R3 (122437038): phosphatidylinositol 3-kinase regulatory subunit gamma isoform X1 [K02649]
* AKT2 (122420500): RAC-beta serine/threonine-protein kinase [K04456; EC 2.7.11.1]
* AKT3 (122452448): RAC-gamma serine/threonine-protein kinase isoform X1 [K04456; EC 2.7.11.1]
* AKT1 (122455107): RAC-alpha serine/threonine-protein kinase [K04456; EC 2.7.11.1]
* MTOR (122452383): serine/threonine-protein kinase mTOR [K07203; EC 2.7.11.1]
* RPS6KB2 (122430962): ribosomal protein S6 kinase beta-2 isoform X1 [K04688; EC 2.7.11.1]
* RPS6KB1 (122450141): ribosomal protein S6 kinase beta-1 isoform X1 [K04688; EC 2.7.11.1]
* EIF4EBP1 (122432485): eukaryotic translation initiation factor 4E-binding protein 1 [K07205]
* BAD (122430652): bcl2-associated agonist of cell death [K02158]
* GSK3B (122445589): glycogen synthase kinase-3 beta isoform X1 [K03083; EC 2.7.11.26]
* CDKN1B (122423697): cyclin-dependent kinase inhibitor 1B [K06624]
* CDKN1A (122429747): cyclin-dependent kinase inhibitor 1 [K06625]

## Compounds on the reference map, across all species
Calcium cation; Diacylglycerol; D-myo-Inositol 1,4,5-trisphosphate; Phosphatidylinositol-3,4,5-trisphosphate

## Related pathways
* MAPK signaling pathway; Calcium signaling pathway; Cell cycle; mTOR signaling pathway; PI3K-Akt signaling pathway; Pancreatic cancer; Endometrial cancer; Glioma; Non-small cell lung cancer
